A KEGG organism pathway
Organism: Methylacidimicrobium sp. AP8 (Prokaryotes > Bacteria > Verrucomicrobiota > Methylacidimicrobium)
Genes are placed on KEGG's reference pathway by orthology. The organism may not use every step.

Reactions
Phenylpyruvate <=> L-Phenylalanine. L-Phenylalanine + 2-Oxoglutarate <=> Phenylpyruvate + L-Glutamate (R00694, EC 2.6.1.1, 2.6.1.9). Catalysed by aspartate aminotransferase: aspC (MTHMO_1776); histidinol-phosphate aminotransferase: hisC (MTHMO_1943), hisC (MTHMO_0016).
Phenylacetaldehyde <=> Phenylacetic acid. Phenylacetaldehyde + NAD+ + H2O <=> Phenylacetic acid + NADH + H+ (R02536, EC 1.2.1.39). Catalysed by phenylacetaldehyde dehydrogenase: dhaS (MTHMO_0462).

The pathway described above: Phenylalanine metabolism - Methylacidimicrobium sp. AP8
KEGG pathway meap00360
Class: Metabolism > Amino acid metabolism
